# Cell division > meiotic recombination > meiotic crossover > RTR Holliday junction dissolution complex > helicase component RecQ4A

Organism: Chenopodium quinoa
Source: MapMan bin assignment (MapMan store resource 546)

Genes assigned to this bin (2):
- aur62011515-ra
- aur62016334-ra

Identifier: 13.3.5.3.1
Parent bin: Cell division > meiotic recombination > meiotic crossover > RTR Holliday junction dissolution complex
